Lipid IV(A) biosynthesis in Pandoraea anapnoica

Class: Glycolipid biosynthesis. Proteins placed by automatic annotation (unreviewed entries).

Sub-pathway: lipid IV(A) from (3R)-3-hydroxytetradecanoyl-[acyl-carrier-protein] and UDP-N-acetyl-alpha-D-glucosamine
Step 1 of 6: acyl-[acyl-carrier-protein]--UDP-N-acetylglucosamine O-acyltransferase (EC 2.3.1.129). Genes: lpxA (PAN31117_03927, A0A5E5AEY3)
  a (3R)-hydroxyacyl-[ACP] + UDP-N-acetyl-alpha-D-glucosamine = a UDP-3-O-[(3R)-3-hydroxyacyl]-N-acetyl-alpha-D-glucosamine + holo-[ACP] [RHEA:67812]
Step 2 of 6: UDP-3-O-acyl-N-acetylglucosamine deacetylase (EC 3.5.1.108). Genes: lpxC (PAN31117_01161, A0A5E4ZPH3)
  a UDP-3-O-[(3R)-3-hydroxyacyl]-N-acetyl-alpha-D-glucosamine + H2O = a UDP-3-O-[(3R)-3-hydroxyacyl]-alpha-D-glucosamine + acetate [RHEA:67816]
Step 4 of 6: UDP-2,3-diacylglucosamine diphosphatase (EC 3.6.1.54). Genes: lpxH (PAN31117_02650, A0A5E5A660)
  UDP-2-N,3-O-bis[(3R)-3-hydroxytetradecanoyl]-alpha-D-glucosamine + H2O = 2-N,3-O-bis[(3R)-3-hydroxytetradecanoyl]-alpha-D-glucosaminyl 1-phosphate + UMP + 2 H(+) [RHEA:25213]
Step 6 of 6: tetraacyldisaccharide 4'-kinase (EC 2.7.1.130). Genes: lpxK (PAN31117_01621, A0A5E4ZVN4)
  a lipid A disaccharide + ATP = a lipid IVA + ADP + H(+) [RHEA:67840]
